MapMan bin: Protein homeostasis > ubiquitin-proteasome system > 26S proteasome > 19S regulatory particle > ATPase components
Species: Prasinoderma coloniale
Database: MapMan bin assignment (PLAZA 5.0)
Identifier: 19.2.5.2.1
Parent bin: Protein homeostasis > ubiquitin-proteasome system > 26S proteasome > 19S regulatory particle
Child terms with annotated genes: Protein homeostasis > ubiquitin-proteasome system > 26S proteasome > 19S regulatory particle > ATPase components > regulatory component RPT1 (1); Protein homeostasis > ubiquitin-proteasome system > 26S proteasome > 19S regulatory particle > ATPase components > regulatory component RPT2 (1); Protein homeostasis > ubiquitin-proteasome system > 26S proteasome > 19S regulatory particle > ATPase components > regulatory component RPT3 (1); Protein homeostasis > ubiquitin-proteasome system > 26S proteasome > 19S regulatory particle > ATPase components > regulatory component RPT4 (1); Protein homeostasis > ubiquitin-proteasome system > 26S proteasome > 19S regulatory particle > ATPase components > regulatory component RPT5 (1); Protein homeostasis > ubiquitin-proteasome system > 26S proteasome > 19S regulatory particle > ATPase components > regulatory component RPT6 (1)

Protein homeostasis > ubiquitin-proteasome system > 26S proteasome > 19S regulatory particle > ATPase components > regulatory component RPT1 (1):
- PRCOL_00003427

Protein homeostasis > ubiquitin-proteasome system > 26S proteasome > 19S regulatory particle > ATPase components > regulatory component RPT2 (1):
- PRCOL_00001805

Protein homeostasis > ubiquitin-proteasome system > 26S proteasome > 19S regulatory particle > ATPase components > regulatory component RPT3 (1):
- PRCOL_00001451

Protein homeostasis > ubiquitin-proteasome system > 26S proteasome > 19S regulatory particle > ATPase components > regulatory component RPT4 (1):
PRCOL_00000261

Protein homeostasis > ubiquitin-proteasome system > 26S proteasome > 19S regulatory particle > ATPase components > regulatory component RPT5 (1):
- PRCOL_00003532

Protein homeostasis > ubiquitin-proteasome system > 26S proteasome > 19S regulatory particle > ATPase components > regulatory component RPT6 (1):
PRCOL_00003717
